1931275.8 (emmamglass/ProbioticsAndWomensHealth): Glycine, serine and threonine metabolism
Organism: Neisseria dumasiana
27 reactions and 30 genes.
The model file names no subsystems; reactions are grouped by the subsystem or pathway that their identifiers have in BiGG, VMH, KEGG or MetaCyc, so a group may be only a fragment of its pathway.
Gene identifiers with a prefix, such as nzo:SAMEA4504057_0279, appear to be sequence matches in KEGG and can belong to other species.

reaction | equation | compartment | EC | gene rule | PMID
Rxn0-5234.M.Chlamyexp.L-Allo-Threonine | L-Allothreonine <-> Glycine + Acetaldehyde | cytosol | 4.1.2.48, 4.1.2.49, 4.1.2.5 | nzo:SAMEA4504057_0279 | -
Threonine Aldolase | L-Threonine <-> Glycine + Acetaldehyde | cytosol | 4.1.2.5 | nzo:SAMEA4504057_0279 | -
5,10-Methylenetetrahydrofolate:glycine hydroxymethyltransferase | L-Serine + Tetrahydrofolate <-> H2O + Glycine + 5-10-Methylenetetrahydrofolate | cytosol | 2.1.2.1 | rgl:CS053_14505 or nzo:SAMEA4504057_1763 | -
Glycine Transaminase | L-Glutamate + Glyoxalate <-> 2-Oxoglutarate + Glycine | cytosol | 2.6.1.4, 2.6.1.44 | ajs:Ajs_0422 | -
3Php Transaminase | phosphoserine + 2-Oxoglutarate <-> 3-Phosphonooxypyruvate + L-Glutamate | cytosol | 2.6.1.52 | nzo:SAMEA4504057_1115 | -
Serine--Glyoxylate Aminotransferase | Glyoxalate + L-Serine <-> Hydroxypyruvate + Glycine | cytosol | 2.6.1.45 | ajs:Ajs_0422 | -
Glycine-Cleavage Complex (Lipoylprotein), Mitochondrial | Glycine + H+ + Lipoylprotein <-> CO2 + S-Aminomethyldihydrolipoylprotein | cytosol | 1.4.4.2 | nzo:SAMEA4504057_1929 | -
S-Aminomethyldihydrolipoylprotein:(6S)-Tetrahydrofolate Aminomethyltransferase (Ammonia-Forming) | S-Aminomethyldihydrolipoylprotein + Tetrahydrofolate <-> NH3 + 5-10-Methylenetetrahydrofolate + Dihydrolipolprotein | cytosol | 2.1.2.10 | nzo:SAMEA4504057_0861 or msd:MYSTI_06963 | -
dihydrolipoylprotein:NAD+ oxidoreductase | Dihydrolipolprotein + NAD <-> Lipoylprotein + NADH + H+ | cytosol | 1.8.1.4 | nzo:SAMEA4504057_0882 or nzo:SAMEA4504057_1371 or nwe:SAMEA3174300_0722 or nzo:SAMEA4504057_1173 | -
Serine--Pyruvate Aminotransferase | Pyruvate + L-Serine <-> L-Alanine + Hydroxypyruvate | cytosol | 2.6.1.51 | ajs:Ajs_0422 | -
D-Glycerate Dehydrogenase | NAD + Glycerate <-> NADH + H+ + Hydroxypyruvate | cytosol | 1.1.1.26, 1.1.1.29, 1.1.1.81 | nzo:SAMEA4504057_0346 | -
L-O-Phosphoserine phosphohydrolase | H2O + phosphoserine -> Phosphate + L-Serine | cytosol | 3.1.3.3 | apo:Arcpr_1465 or nzo:SAMEA4504057_1813 or naq:D0T90_00050 | -
L-Serine Ammonia-Lyase | L-Serine -> Pyruvate + NH3 | cytosol | 4.2.1.13, 4.3.1.17, 4.3.1.19 | nzo:SAMEA4504057_1495 | -
Tryptophan Synthase | L-Serine + Indoleglycerol phosphate <-> H2O + L-Tryptophan + Glyceraldehyde3-phosphate | cytosol | 4.2.1.20 | nzo:SAMEA4504057_0711 or nwe:SAMEA3174300_1100 | -
Cdp-Diacylglycerol:L-Serine 3-Phosphatidyltransferase | CDP-diacylglycerol + L-Serine <-> ps_BS + CMP + H+ | cytosol | 2.7.8.8 | nzo:SAMEA4504057_1827 | -
Aspartate Kinase | ATP + L-Aspartate <-> 4-Phospho-L-aspartate + ADP | cytosol | 2.7.2.4 | nzo:SAMEA4504057_1497 | -
Aspartate-Semialdehyde Dehydrogenase | NADPH + H+ + 4-Phospho-L-aspartate <-> NADP + Phosphate + L-Aspartate4-semialdehyde | cytosol | 1.2.1.11 | nzo:SAMEA4504057_0360 or kci:CKCE_0405 | -
Homoserine Dehydrogenase | NAD + L-Homoserine <-> L-Aspartate4-semialdehyde + NADH + H+ | cytosol | 1.1.1.3 | nzo:SAMEA4504057_1128 | -
Homoserine Dehydrogenase | NADP + L-Homoserine <-> NADPH + H+ + L-Aspartate4-semialdehyde | cytosol | 1.1.1.3 | nzo:SAMEA4504057_1128 | -
ATP:L-homoserine O-phosphotransferase | ATP + L-Homoserine -> ADP + H+ + O-Phospho-L-homoserine | cytosol | 2.7.1.39 | nzo:SAMEA4504057_2239 or naq:D0T90_00050 | -
O-Phospho-L-homoserine phospho-lyase (adding water) | O-Phospho-L-homoserine + H2O -> Phosphate + L-Threonine | cytosol | 4.2.3.1, 4.2.99.2 | nzo:SAMEA4504057_1159 | -
L-serine dehydratase | L-Threonine -> NH3 + 2-Oxobutyrate | cytosol | 4.3.1.19 | nzo:SAMEA4504057_1495 | -
R09800 | Ectoine + H2O <-> (2S)-2-acetamido-4-aminobutanoate | cytosol | 3.5.4.44 | rel:REMIM1_PE00247 | -
N2-acetyl-L-2,4-diaminobutanoate amidohydrolase | H2O + (2S)-2-acetamido-4-aminobutanoate <-> L-2,4-Diaminobutyrate + Acetate | cytosol | 3.5.1.-, 3.5.1.125 | daa:AKL17_0185 | -
D-Serine Ammonia-Lyase | D-Serine -> NH3 + Pyruvate | cytosol | 4.3.1.18 | nzo:SAMEA4504057_0435 | -
Betaine-Aldehyde Dehydrogenase | Betaine aldehyde + H2O + NAD <-> BET + NADH + 2 H+ | cytosol | 1.2.1.8 | nci:NCTC10296_00387 | -
P-Cumic Alcohol:Nadp+ Oxidoreductase | H2O + NADP + Betaine aldehyde <-> NADPH + 2 H+ + BET | cytosol | 1.2.1.8 | nci:NCTC10296_00387 | -